Tryptophan metabolism in Lachnospiraceae nov ERR1022341
Subsystem of AGORA2 Lachnospiraceae nov ERR1022341, a genome-scale metabolic model of Lachnospiraceae nov ERR1022341, version 2.01. It holds 9 reactions and 8 genes.
Reactions are grouped by the subsystem they have in other AGORA2 strains.

reaction | equation | compartment | EC | gene rule | PMID
Acetyl Coenzyme A C-Acetyltransferase | 2 Acetyl-CoA <-> Acetoacetyl-CoA + CoA | cytoplasm | 2.3.1.9 | ERR1022341.contigs.RAST.CDS.1400 or ERR1022341.contigs.RAST.CDS.1400 | -
anthranilate synthase | chorismate + L-glutamine -> anthranilate + L-glutamate + H+ + Pyruvate | cytoplasm | 4.1.3.27 | unknown gene and ERR1022341.contigs.RAST.CDS.269 | -
anthranilate phosphoribosyltransferase | anthranilate + 5-Phospho-alpha-D-ribose 1-diphosphate -> Diphosphate + N-(5-Phospho-D-ribosyl)anthranilate | cytoplasm | 2.4.2.18 | ERR1022341.contigs.RAST.CDS.268 | -
phosphoribosylanthranilate isomerase | N-(5-Phospho-D-ribosyl)anthranilate <-> 1-(2-Carboxyphenylamino)-1-deoxy-D-ribulose 5-phosphate | cytoplasm | 5.3.1.24 | ERR1022341.contigs.RAST.CDS.2248 or ERR1022341.contigs.RAST.CDS.266 | -
indole-3-glycerol-phosphate synthase | 1-(2-Carboxyphenylamino)-1-deoxy-D-ribulose 5-phosphate + H+ -> C-(3-Indolyl)-glycerol 3-phosphate + CO2 + H2O | cytoplasm | 4.1.1.48 | ERR1022341.contigs.RAST.CDS.267 | -
tryptophan synthase (indoleglycerol phosphate) | C-(3-Indolyl)-glycerol 3-phosphate + L-serine -> Glyceraldehyde 3-phosphate + H2O + L-tryptophan | cytoplasm | 4.2.1.20 | ERR1022341.contigs.RAST.CDS.264 and ERR1022341.contigs.RAST.CDS.265 | -
(1S,2R)-1-C-(indol-3-yl)glycerol 3-phosphate | C-(3-Indolyl)-glycerol 3-phosphate <-> Glyceraldehyde 3-phosphate + Indole | cytoplasm | 4.2.1.20 | ERR1022341.contigs.RAST.CDS.265 and ERR1022341.contigs.RAST.CDS.264 | -
tryptophan synthase (indole) | Indole + L-serine -> H2O + L-tryptophan | cytoplasm | 4.2.1.122, 4.2.1.20 | ERR1022341.contigs.RAST.CDS.264 and ERR1022341.contigs.RAST.CDS.265 | -
anthranilate synthase 2 | chorismate + Ammonium -> anthranilate + H2O + H+ + Pyruvate | cytoplasm | 4.1.3.27 | ERR1022341.contigs.RAST.CDS.269 and unknown gene | -